Organism: Nocardioides perillae. Proteins placed by automatic annotation (unreviewed entries).

Sub-pathway: D-glyceraldehyde 3-phosphate and glycerone phosphate from D-glucose
Step 2 of 4: glucose-6-phosphate isomerase (EC 5.3.1.9). Genes: pgi (BJ989_002090, A0A7Y9RUW1)
  alpha-D-glucose 6-phosphate = beta-D-fructose 6-phosphate [RHEA:11816]
Step 3 of 4: diphosphate--fructose-6-phosphate 1-phosphotransferase (EC 2.7.1.90). Genes: pfp (BJ989_002572, A0A7Y9RWW9)
  beta-D-fructose 6-phosphate + diphosphate = beta-D-fructose 1,6-bisphosphate + phosphate + H(+) [RHEA:13613]
Step 4 of 4: fructose-bisphosphate aldolase (EC 4.1.2.13). Genes: BJ989_000851 (A0A7Y9RQ97)
  beta-D-fructose 1,6-bisphosphate = D-glyceraldehyde 3-phosphate + dihydroxyacetone phosphate [RHEA:14729]

Sub-pathway: D-glyceraldehyde 3-phosphate from glycerone phosphate
Step 1 of 1: triose-phosphate isomerase (EC 5.3.1.1). Genes: tpiA (BJ989_002085, A0A7Y9UMU9)
  D-glyceraldehyde 3-phosphate = dihydroxyacetone phosphate [RHEA:18585]

Sub-pathway: pyruvate from D-glyceraldehyde 3-phosphate
Step 2 of 5: phosphoglycerate kinase (EC 2.7.2.3). Genes: pgk (BJ989_002084, A0A7Y9RSZ7)
  (2R)-3-phosphoglycerate + ATP = (2R)-3-phospho-glyceroyl phosphate + ADP [RHEA:14801]
Step 3 of 5: phosphoglycerate mutase (2,3-diphosphoglycerate-dependent) (EC 5.4.2.11); phosphoglycerate mutase (2,3-diphosphoglycerate-independent) (EC 5.4.2.12). Genes: gpmA (BJ989_001105, A0A7Y9RQQ3)
  (2R)-2-phosphoglycerate = (2R)-3-phosphoglycerate [RHEA:15901]
Step 4 of 5: phosphopyruvate hydratase (EC 4.2.1.11). Genes: eno (BJ989_003150, A0A7Y9UNU2)
  (2R)-2-phosphoglycerate = phosphoenolpyruvate + H2O [RHEA:10164]
Step 5 of 5: pyruvate kinase (EC 2.7.1.40). Genes: BJ989_002497 (A0A7Y9RWR1)
  pyruvate + ATP = phosphoenolpyruvate + ADP + H(+) [RHEA:18157]

Pathway: glycolysis (carbohydrate degradation) in Nocardioides perillae.
